Psychrobacter_glaciei_A27_bc71_testmultiplegenomes (TheMEMOLab/SalmonMicrobialGenomeAtlas_SMGA): Valine, leucine, and isoleucine metabolism
Organism: Psychrobacter glaciei
28 reactions and 33 genes.

- (R)-2,3-Dihydroxy-3-methylpentanoate + NADP+ <-> (R)-3-Hydroxy-3-methyl-2-oxopentanoate + H+ + NADPH in the cytosol. (R)-2,3-Dihydroxy-3-methylpentanoate:NADP+ oxidoreductase, encoded by Psychrobacter_glaciei_A27_bc71__testmultiplegenomes.RAST.CDS.894.
- 2-methylbutanoyl-CoA(4-) + FAD <-> 2-methylcrotonoyl-CoA(4-) + FADH2 in the cytosol. (S)-2-methylbutanoyl-coa[c]:acceptor 2,3-oxidoreductase, encoded by Psychrobacter_glaciei_A27_bc71__testmultiplegenomes.RAST.CDS.1449.
- (S)-3-Hydroxyisobutyryl-CoA + H2O -> 3-hydroxy-2-methylpropanoate + CoA + H+ in the cytosol. 3-hydroxyisobutyryl-CoA hydrolase (EC 3.1.2.4), encoded by Psychrobacter_glaciei_A27_bc71__testmultiplegenomes.RAST.CDS.1451.
- 3-hydroxy-2-methylpropanoate + NAD+ -> 2-methyl-3-oxopropanoate + H+ + NADH in the cytosol. 3 hydroxyisobutyrate dehydrogenase, encoded by (Psychrobacter_glaciei_A27_bc71__testmultiplegenomes.RAST.CDS.2860 or Psychrobacter_glaciei_A27_bc71__testmultiplegenomes.RAST.CDS.1680 or Psychrobacter_glaciei_A27_bc71__testmultiplegenomes.RAST.CDS.1402 or Psychrobacter_glaciei_A27_bc71__testmultiplegenomes.RAST.CDS.2152) or Psychrobacter_glaciei_A27_bc71__testmultiplegenomes.RAST.CDS.1452.
- 2-methyl-3-oxopropanoate + CoA + NAD+ -> CO2 + NADH + Propanoyl-CoA in the cytosol. methylmalonate-semialdehyde dehydrogenase (EC 1.2.1.27), encoded by Psychrobacter_glaciei_A27_bc71__testmultiplegenomes.RAST.CDS.1448.
- FAD + Isovaleryl-CoA <-> 3-methylbut-2-enoyl-CoA(4-) + FADH2 in the cytosol. 3-Methylbutanoyl-CoA:(acceptor) 2,3-oxidoreductase, encoded by Psychrobacter_glaciei_A27_bc71__testmultiplegenomes.RAST.CDS.620.
- 3-methylbut-2-enoyl-CoA(4-) + ATP + Bicarbonate <-> trans-3-methylglutaconyl-CoA(5-) + ADP + H+ + phosphate in the cytosol. Methylcrotonyl-CoA carboxylase, encoded by Psychrobacter_glaciei_A27_bc71__testmultiplegenomes.RAST.CDS.618 or Psychrobacter_glaciei_A27_bc71__testmultiplegenomes.RAST.CDS.616.
- Hydroxymethylglutaryl-CoA <-> trans-3-methylglutaconyl-CoA(5-) + H2O in the cytosol. (S)-3-Hydroxy-3-methylglutaryl-CoA hydro-lyase, encoded by Psychrobacter_glaciei_A27_bc71__testmultiplegenomes.RAST.CDS.617.
- (R)-2,3-Dihydroxy-3-methylbutanoate -> 3-methyl-2-oxobutanoate + H2O in the cytosol. dihydroxy-acid dehydratase (2,3-dihydroxy-3-methylbutanoate) (EC 4.2.1.9), encoded by Psychrobacter_glaciei_A27_bc71__testmultiplegenomes.RAST.CDS.1995 or Psychrobacter_glaciei_A27_bc71__testmultiplegenomes.RAST.CDS.1994.
- 3-Carboxy-3-hydroxy-4-methylpentanoate + CoA + H+ <-> 3-methyl-2-oxobutanoate + Acetyl-CoA + H2O in the cytosol. 3-methyl-2-oxobutanoate synthase, encoded by Psychrobacter_glaciei_A27_bc71__testmultiplegenomes.RAST.CDS.1510.
- 2-Oxoglutarate + L-valine <-> 3-methyl-2-oxobutanoate + L-glutamate in the cytosol. Valine Transaminase (EC 2.6.1.42, 2.6.1.6), encoded by Psychrobacter_glaciei_A27_bc71__testmultiplegenomes.RAST.CDS.1525.
- Pyruvate + L-valine <-> 3-methyl-2-oxobutanoate + L-alanine in the cytosol. Valine-pyruvate aminotransferase, reversible (EC 2.6.1.66), encoded by Psychrobacter_glaciei_A27_bc71__testmultiplegenomes.RAST.CDS.104 or Psychrobacter_glaciei_A27_bc71__testmultiplegenomes.RAST.CDS.105.
- 2-Oxoglutarate + L-isoleucine <-> 3-methyl-2-oxopentanoate + L-glutamate in the cytosol. Isoleucine Transaminase (EC 2.6.1.42), encoded by Psychrobacter_glaciei_A27_bc71__testmultiplegenomes.RAST.CDS.1525.
- 2-Oxoglutarate + L-leucine <-> 4-methyl-2-oxopentanoate + L-glutamate in the cytosol. Leucine Transaminase (EC 2.6.1.42, 2.6.1.6, 2.6.1.67), encoded by Psychrobacter_glaciei_A27_bc71__testmultiplegenomes.RAST.CDS.1525.
- (R)-2,3-Dihydroxy-3-methylpentanoate -> 3-methyl-2-oxopentanoate + H2O in the cytosol. Dihydroxy-acid dehydratase (2,3-dihydroxy-3-methylpentanoate) (EC 4.2.1.9), encoded by Psychrobacter_glaciei_A27_bc71__testmultiplegenomes.RAST.CDS.1995 or Psychrobacter_glaciei_A27_bc71__testmultiplegenomes.RAST.CDS.1994.
- FAD + isobutyryl-CoA(4-) <-> 2-Methylprop-2-enoyl-CoA + FADH2 in the cytosol. 2-Methylpropanoyl-coa[c]:(acceptor) 2,3-oxidoreductase, encoded by Psychrobacter_glaciei_A27_bc71__testmultiplegenomes.RAST.CDS.1449.
- D-erythro-3-Methylmalate + NAD+ -> 2-Oxobutanoate + CO2 + NADH in the cytosol. (2R,3S)-3-methylmalate:NAD+ oxidoreductase, encoded by Psychrobacter_glaciei_A27_bc71__testmultiplegenomes.RAST.CDS.2223.
- 2-Oxobutanoate + Hydroxy ethyl Thiamin diphosphate <-> (S)-2-Aceto-2-hydroxybutanoate + Thiamine diphosphate in the cytosol. (S)-2-Aceto-2-hydroxybutanoate pyruvate-lyase (carboxylating), encoded by Psychrobacter_glaciei_A27_bc71__testmultiplegenomes.RAST.CDS.892 and Psychrobacter_glaciei_A27_bc71__testmultiplegenomes.RAST.CDS.893.
- H+ + Pyruvate + Thiamine diphosphate -> CO2 + Hydroxy ethyl Thiamin diphosphate in the cytosol. pyruvatethiamin diphosphate acetaldehydetransferase, encoded by (Psychrobacter_glaciei_A27_bc71__testmultiplegenomes.RAST.CDS.893 and Psychrobacter_glaciei_A27_bc71__testmultiplegenomes.RAST.CDS.892) or Psychrobacter_glaciei_A27_bc71__testmultiplegenomes.RAST.CDS.1384 or Psychrobacter_glaciei_A27_bc71__testmultiplegenomes.RAST.CDS.2024.
- S-Acetyldihydrolipoamide + Thiamine diphosphate -> Hydroxy ethyl Thiamin diphosphate + lipoamide in the cytosol. Lipoamide synthase, encoded by Psychrobacter_glaciei_A27_bc71__testmultiplegenomes.RAST.CDS.2024.
- 3-Carboxy-2-hydroxy-4-methylpentanoate + NAD+ <-> 3-Carboxy-4-methyl-2-oxopentanoate + H+ + NADH in the cytosol. 3-isopropylmalate dehydrogenase (EC 1.1.1.85), encoded by Psychrobacter_glaciei_A27_bc71__testmultiplegenomes.RAST.CDS.2223.
- 3-Carboxy-2-hydroxy-4-methylpentanoate <-> 2-Isopropylmaleate + H2O in the cytosol. 3-isopropylmalate dehydratase (EC 4.2.1.33), encoded by Psychrobacter_glaciei_A27_bc71__testmultiplegenomes.RAST.CDS.2225 or (Psychrobacter_glaciei_A27_bc71__testmultiplegenomes.RAST.CDS.2227 and Psychrobacter_glaciei_A27_bc71__testmultiplegenomes.RAST.CDS.2225) or Psychrobacter_glaciei_A27_bc71__testmultiplegenomes.RAST.CDS.2227.
- 2-Isopropylmaleate + H2O <-> 3-Carboxy-3-hydroxy-4-methylpentanoate in the cytosol. 2-isopropylmalate hydratase (EC 4.2.1.33), encoded by Psychrobacter_glaciei_A27_bc71__testmultiplegenomes.RAST.CDS.2225 or (Psychrobacter_glaciei_A27_bc71__testmultiplegenomes.RAST.CDS.2227 and Psychrobacter_glaciei_A27_bc71__testmultiplegenomes.RAST.CDS.2225) or Psychrobacter_glaciei_A27_bc71__testmultiplegenomes.RAST.CDS.2227.
- (R)-2,3-Dihydroxy-3-methylbutanoate + NADP+ <-> (S)-2-Acetolactate + H+ + NADPH in the cytosol. ketol-acid reductoisomerase (2,3-dihydroxy-3-methylbutanoate) (EC 1.1.1.383, 1.1.1.86), encoded by Psychrobacter_glaciei_A27_bc71__testmultiplegenomes.RAST.CDS.894.
- (R)-2,3-Dihydroxy-3-methylbutanoate + NADP+ <-> 2-Oxo-3-hydroxyisovalerate + H+ + NADPH in the cytosol. ketol-acid reductoisomerase (2,3-dihydroxy-3-methylbutanoate), encoded by Psychrobacter_glaciei_A27_bc71__testmultiplegenomes.RAST.CDS.894.
- 2-methylacetoacetyl-CoA(4-) + CoA -> Acetyl-CoA + Propanoyl-CoA in the cytosol. 2-Methylacetyl-CoA thiolase (EC 2.3.1.16, 2.3.1.9), encoded by Psychrobacter_glaciei_A27_bc71__testmultiplegenomes.RAST.CDS.2004 or Psychrobacter_glaciei_A27_bc71__testmultiplegenomes.RAST.CDS.538 or Psychrobacter_glaciei_A27_bc71__testmultiplegenomes.RAST.CDS.2859 or Psychrobacter_glaciei_A27_bc71__testmultiplegenomes.RAST.CDS.2153.
- CoA + 3-oxopropanoate + NAD+ -> Acetyl-CoA + CO2 + NADH in the cytosol. methylmalonate-semialdehyde dehydrogenase (malonic semialdehyde) (EC 1.2.1, 1.2.1.18, 1.2.1.27), encoded by Psychrobacter_glaciei_A27_bc71__testmultiplegenomes.RAST.CDS.1448.
- Acetoacetate + Succinyl-CoA -> Acetoacetyl-CoA + Succinate in the cytosol. 3-oxoacid CoA-transferase (Succinyl-CoA: acetoacetate) (EC 2.8.3.5), encoded by (Psychrobacter_glaciei_A27_bc71__testmultiplegenomes.RAST.CDS.2251 or Psychrobacter_glaciei_A27_bc71__testmultiplegenomes.RAST.CDS.2252) or Psychrobacter_glaciei_A27_bc71__testmultiplegenomes.RAST.CDS.2253.